Organism: Taishania pollutisoli. Proteins placed by automatic annotation (unreviewed entries).

Sub-pathway: L-leucine from 3-methyl-2-oxobutanoate
Step 4 of 4: branched-chain-amino-acid transaminase (EC 2.6.1.42). Genes: H9Y05_10075 (A0A8J6TT95)
  L-isoleucine + 2-oxoglutarate = (S)-3-methyl-2-oxopentanoate + L-glutamate [RHEA:24801]
  L-valine + 2-oxoglutarate = 3-methyl-2-oxobutanoate + L-glutamate [RHEA:24813]
  L-leucine + 2-oxoglutarate = 4-methyl-2-oxopentanoate + L-glutamate [RHEA:18321]

Pathway: L-leucine biosynthesis (amino-acid biosynthesis) in Taishania pollutisoli.
